Photosynthesis > photophosphorylation > chlororespiration > NADH dehydrogenase-like (NDH) complex > assembly and maintenance > assembly factor (CRR9)
Pisum sativum, MapMan bin assignment (PLAZA 5.0)

Identifier: 1.1.8.1.6.10
Parent bin: Photosynthesis > photophosphorylation > chlororespiration > NADH dehydrogenase-like (NDH) complex > assembly and maintenance

Genes assigned to this bin (1):
- Psat1g208920
